Type II secretion/Type IV pili in Selenobaculum gbiensis ICN-92133

Genome GCF_030273445.1 (Negativicutes); 13 of 27 orthologous groups present.

- FimT, Type IV pilus assembly protein FimT or FimU (COG4970): P3F81_RS05950 (WP_147668585.1, 150 aa)
- GspD, Type II/type III secretion systems/type IV pilus secretin GspD/PulD/PilQ/YscC/InvG/EscC/HrcC,GspD/ SctC family (COG1450): P3F81_RS01920 (WP_309320574.1, 475 aa)
- GspE, Type II secretion system/type IV pilus assembly ATPase GspE/PulE/PilB (COG2804): P3F81_RS05925 (WP_147668577.1, 558 aa)
- GspF, Type II secretion system/type IV pilus membrane platform protein GspF/PulF/PilC (COG1459): P3F81_RS05935 (WP_147668579.1, 405 aa)
- GspL, Type II secretion system/type IV pilus alignment protein GspL/PulL/PilM (COG4972): P3F81_RS05975 (WP_147668595.1, 365 aa)
- GspM, Type II secretion system/type IV pilus alignment protein GspM/PulM/PilN (COG3166): P3F81_RS05980 (WP_147668597.1, 178 aa)
- GspO, Type II secretion system/type IV prepilin peptidase GspO/PulO/PilD (COG1989): P3F81_RS05945 (WP_147668583.1, 265 aa)
- GspO, Type II secretion system/type IV prepilin peptidase GspO/PulO/PilD (COG2165): P3F81_RS00530 (WP_147667380.1, 168 aa), P3F81_RS05940 (WP_147668581.1, 142 aa)
- PulJ, Type II secretion system protein PulJ/XcpW (COG4795): P3F81_RS08445 (WP_147669740.1, 162 aa)
- PilO, Type II secretion system/type IV pilus alignment protein PilO (COG3167): P3F81_RS05985 (WP_147668599.1, 200 aa)
- PilT, Type IV pilus retraction ATPase PilT/PilU (COG2805): P3F81_RS05930 (WP_309320751.1, 366 aa)
- PilV, Type IV pilus minor pilin/pseudopilin PilV (COG4967): P3F81_RS04170 (WP_147667792.1, 138 aa)
- PilW, Type IV pilus minor pilin/pseudopilin PilW (COG4966): P3F81_RS04175 (WP_147667793.1, 180 aa)
Not found in this genome: EpsS (COG6003), GspC (COG3031), GspN (COG6001), GspS (COG6002), ComE (COG4796), FimV (COG3170), PilA (COG4969), PilE (COG4968), PilF (COG3063), PilJ (COG6004), PilX (COG4726), PilY1 (COG3419), PilX2 (COG6006), PilY2 (COG6005)
